EMBL GEMs Halanaerobium congolense WG6: Transport, Outer Membrane
Organism: Halanaerobium congolense WG6
10 reactions and 1 gene.
The model file names no subsystems; reactions are grouped by the subsystem or pathway that their identifiers have in BiGG, VMH, KEGG or MetaCyc, so a group may be only a fragment of its pathway.

- 1,3-Propanediol [extracellular space] ⇌ 1,3-Propanediol [periplasm]. 1,3-propanediol transporter via diffusion (extracellular to periplasm), no gene assigned.
- 3-Methylbutanoic acid [extracellular space] ⇌ 3-Methylbutanoic acid [periplasm]. 3-methylbutanoic acid transport via diffusion (extracellular to periplasm), encoded by WP_081374592.1.
- Butanol [extracellular space] ⇌ Butanol [periplasm]. Butanol transport via diffusion (extracellular to periplasm), encoded by WP_081374592.1.
- Fe-enterobactin [extracellular space] + H+ [periplasm] → H+ [cytosol] + Fe-enterobactin [periplasm]. Fe-enterobactin transport via ton system (extracellular), no gene assigned.
- Guanine [extracellular space] ⇌ Guanine [periplasm]. Guanine transport via diffusion (extracellular to periplasm), encoded by WP_081374592.1.
- 4-Hydroxyphenylacetate [extracellular space] ⇌ 4-Hydroxyphenylacetate [periplasm]. 4-hydroxyphenylacetate transport via diffusion (extracellular to periplasm), no gene assigned.
- KDO(2)-lipid IV(A) [periplasm] → KDO(2)-lipid IV(A) [extracellular space]. KDO(2)-lipid IV A transport via vector (periplasm to extracellular), no gene assigned.
- L-Cysteate [extracellular space] ⇌ L-Cysteate [periplasm]. L-cysteate transport via ABC system  (extracellular to periplasm), encoded by WP_081374592.1.
- Protoheme [periplasm] → Protoheme [extracellular space]. Protoheme transport irreversible out via diffusion (periplasm to extracellular), no gene assigned.
- Toluene [extracellular space] ⇌ Toluene [periplasm]. Toluene  outer membrane porin transport, encoded by WP_081374592.1.